A KEGG organism pathway
Organism: Besnoitia besnoiti (Eukaryotes > Protists > Alveolates > Apicomplexans)
Projected from a reference pathway through KEGG orthologs, so not all of it need apply to this organism.
Only part of this genome's gene assignments is listed here.

Reactions:
- beta-D-Glucose 6-phosphate => D-Glucono-1,5-lactone 6-phosphate. beta-D-Glucose 6-phosphate + NADP+ <=> D-Glucono-1,5-lactone 6-phosphate + NADPH + H+ (R02736, EC 1.1.1.363, 1.1.1.49). Catalysed by glucose-6-phosphate 1-dehydrogenase: BESB_027450.
- beta-D-Glucose 6-phosphate => D-Glucono-1,5-lactone 6-phosphate. beta-D-Glucose 6-phosphate + NAD+ <=> D-Glucono-1,5-lactone 6-phosphate + NADH + H+ (R10907, EC 1.1.1.363). Catalysed by glucose-6-phosphate 1-dehydrogenase: BESB_027450.
- D-Fructose 6-phosphate => D-Fructose 1,6-bisphosphate. ATP + D-Fructose 6-phosphate <=> ADP + D-Fructose 1,6-bisphosphate (R00756, EC 2.7.1.11). Catalysed by 6-phosphofructokinase: BESB_045590.
- D-Ribose 5-phosphate <=> 5-Phospho-alpha-D-ribose 1-diphosphate. ATP + D-Ribose 5-phosphate <=> AMP + 5-Phospho-alpha-D-ribose 1-diphosphate (R01049, EC 2.7.6.1). Catalysed by ribose-phosphate pyrophosphokinase: BESB_021910.

Name of this pathway: Pentose phosphate pathway - Besnoitia besnoiti
KEGG pathway bbes00030
Class: Metabolism > Carbohydrate metabolism

The pentose phosphate pathway is a process of glucose turnover that produces NADPH as reducing equivalents and pentoses as essential parts of nucleotides. There are two different phases in the pathway. One is irreversible oxidative phase in which glucose-6P is converted to ribulose-5P by oxidative decarboxylation, and NADPH is generated. The other is reversible non-oxidative phase in which phosphorylated sugars are interconverted to generate xylulose-5P, ribulose-5P, and ribose-5P. Phosphoribosyl pyrophosphate (PRPP) formed from ribose-5P is an activated compound used in the biosynthesis of histidine and purine/pyrimidine nucleotides. This pathway map also shows the Entner-Doudoroff pathway where 6-P-gluconate is dehydrated and then cleaved into pyruvate and glyceraldehyde-3P.

Modules complete in this genome:
- PRPP biosynthesis, ribose-5P => PRPP (M00005)
